Clusters of the STRING functional association network
Organism: Bordetella holmesii

Peptidoglycan synthesis, and Reproduction: mraZ, rsmH, ftsI, murE, mraY, murD, ftsW, murG, murC, ddl, ftsA, ftsZ
Vancomycin resistance, and Mur ligase, C-terminal: murE, mraY, murD, murG, murC, ddl
Mixed, incl. Cell cycle protein, and Protein self-association: AOB34359.1, mreC, mreD, mrdA, mrdB
Amino sugar biosynthetic process, and Phosphoglucomutase/phosphomannomutase, C-terminal domain: murA, glmU, glmS, GlmM, AOB35928.1, murB
Serine-type exopeptidase activity, and Peptidase M23: AOB34086.1, AOB34438.1, AOB34653.1, AOB35156.1, AOB35212.1, dacB, AOB35376.1, AOB36389.1, AOB37027.1, AOB37028.1, AOB37141.1
Serine-type exopeptidase activity: AOB34086.1, AOB34653.1, AOB35156.1, dacB, AOB36389.1, AOB37141.1
Peptidase M23, and PDZ domain 6: AOB34438.1, AOB35212.1, AOB35376.1, AOB37027.1, AOB37028.1
Mixed, incl. NUDIX hydrolase, and TatD related DNase: rppH, AOB35681.1, tmk, mltG, AOB35685.1
Mixed, incl. RNA-DNA hybrid ribonuclease activity, and Enoyl-[acyl-carrier-protein] reductase (NADH): AOB34568.1, AOB34569.1, AOB34570.1, fabI, AOB34572.1, AOB34574.1, rnhA
Mixed, incl. NlpC/P60 family, and OmpA family: AOB35859.1, AOB36953.1, AOB36954.1, AOB36955.1, AOB36956.1
Mixed, incl. Small multidrug resistance protein, and Lipoprotein localization to membrane: AOB37347.1, lolA, AOB36274.1, AOB36276.1, AOB36277.1
Mixed, incl. Citrate cycle (TCA cycle), and Glyoxylate and dicarboxylate metabolism: gltD, AOB34194.1, BBB42_01510, AOB34287.1, fdxH, AOB34289.1, fdhE, selA, selB, selD, BBB42_01885, AOB34464.1, AOB34823.1, prpD, prpC, prpB, mdh, sdhC, sdhD, sdhA, AOB34832.1, gltA, sucA, sucB, lpdA_1, AOB34885.1, BBB42_05730, putA, AOB35225.1, fdsB, fdsG, AOB35354.1, sucC, sucD, lpdA_2, gdhA, AOB35769.1, proC, AOB35880.1, pckG, Sad, icd, acnA_1, AOB36401.1, gcvP, gcvH, gcvT, proA, acnB, acnA_2, purU, fumC, AOB36926.1, ppc, proB, gabD-3, AOB37220.1
Mixed, incl. Citrate cycle (TCA cycle), and Proline metabolic process: gltD, AOB34194.1, BBB42_01885, AOB34823.1, prpD, prpC, prpB, sdhC, sdhD, sdhA, AOB34832.1, gltA, sucA, sucB, lpdA_1, AOB34885.1, BBB42_05730, putA, sucC, sucD, lpdA_2, gdhA, AOB35769.1, proC, AOB35880.1, Sad, icd, acnA_1, AOB36401.1, gcvP, gcvH, gcvT, proA, acnB, acnA_2, proB, gabD-3
Tricarboxylic acid cycle, and Oxidoreductase activity, acting on the CH-NH2 group of donors, oxygen as acceptor: sdhC, sdhD, sdhA, AOB34832.1, gltA, AOB34885.1, sucC, sucD, AOB35769.1, Sad, icd, acnA_1, AOB36401.1, acnB, acnA_2, gabD-3
Succinate dehydrogenase activity, and CoA-ligase: sdhC, sdhD, sdhA, AOB34832.1, sucC, sucD
Citrate dehydratase activity, and Citrate synthase: gltA, icd, acnA_1, acnB, acnA_2
Mixed, incl. Nitrogen metabolism, and Glycine catabolic process: gltD, AOB34194.1, BBB42_01885, sucA, sucB, lpdA_1, BBB42_05730, lpdA_2, gdhA, AOB35880.1, gcvP, gcvH, gcvT
Dihydrolipoyl dehydrogenase activity, and Oxoglutarate dehydrogenase complex: sucA, sucB, lpdA_1, lpdA_2, AOB35880.1
Nitrogen metabolism: gltD, AOB34194.1, BBB42_01885, BBB42_05730, gdhA
Mixed, incl. Methane metabolism, and Translational readthrough: BBB42_01510, AOB34287.1, fdxH, AOB34289.1, fdhE, selA, selB, selD, AOB34464.1, mdh, AOB35225.1, fdsB, fdsG, AOB35354.1, pckG, purU, fumC, AOB36926.1, ppc, AOB37220.1
Mixed, incl. Phosphoenolpyruvate carboxykinase activity, and Malic enzyme, N-terminal domain: AOB34464.1, mdh, AOB35225.1, fdsB, fdsG, AOB35354.1, pckG, purU, fumC, AOB36926.1, ppc, AOB37220.1
Malic enzyme, N-terminal domain, and Fumarate lyase, conserved site: mdh, AOB35354.1, fumC, AOB36926.1, AOB37220.1
Phosphoenolpyruvate carboxykinase activity, and NADH dehydrogenase complex: AOB34464.1, AOB35225.1, fdsB, fdsG, pckG, ppc
Formate dehydrogenase (NAD+) activity, and Nitrate assimilation: BBB42_01510, AOB34287.1, fdxH, AOB34289.1, fdhE
Mixed, incl. beta-Alanine metabolism, and Glycolysis / Gluconeogenesis: gabD, AOB34240.1, mmsB_2, panB, panC, DltA, AOB34616.1, AOB34675.1, mmsA_1, acs, AOB34816.1, gabD-2, gabT, bioB, aceF, aceE, AOB35993.1, AOB35994.1, BBB42_11630, AOB36138.1, AOB36393.1, AOB36516.1, mmsA_2, AOB36579.1, panD, AOB36748.1, AOB37191.1
Glycolysis / Gluconeogenesis, and 3-hydroxyisobutyrate dehydrogenase-like, NAD-binding domain: AOB34240.1, mmsB_2, DltA, AOB34616.1, AOB34675.1, mmsA_1, acs, AOB34816.1, aceF, aceE, AOB35993.1, AOB35994.1, BBB42_11630, AOB36393.1, AOB36516.1, mmsA_2, AOB36579.1, AOB36748.1, AOB37191.1
Mixed, incl. 3-hydroxyisobutyrate dehydrogenase-like, NAD-binding domain, and Methylmalonate-semialdehyde dehydrogenase: AOB34240.1, mmsB_2, DltA, AOB34616.1, AOB34675.1, mmsA_1, acs, AOB34816.1, AOB36516.1, mmsA_2, AOB36748.1, AOB37191.1
Acetate metabolic process, and Acylphosphatase-like domain superfamily: AOB34240.1, DltA, acs, AOB34816.1, AOB36748.1, AOB37191.1
